Nucleotides and nucleic acids in Virgibacillus proomii V P
Subsystem of EMBL GEMs Virgibacillus proomii V P, a genome-scale metabolic model of Virgibacillus proomii V P. It holds 13 reactions and 8 genes.
The model file names no subsystems; reactions are grouped by the subsystem or pathway that their identifiers have in BiGG, VMH, KEGG or MetaCyc, so a group may be only a fragment of its pathway.

reaction | equation | compartment | EC | gene rule | PMID
3NUCLE1: 3  nucleotidase  3  AMP | H2O + 3'-AMP -> Adenosine + Phosphate | cytosol | 3.1.3.6 | WP_077321425.1 | -
3NUCLE2: 3  nucleotidase  3  UMP | H2O + 3'-UMP -> Phosphate + Uridine | cytosol | 3.1.3.6 | WP_077321425.1 | -
3NUCLE3: 3  nucleotidase  3  cMP | H2O + 3'-cmp -> Cytidine + Phosphate | cytosol | 3.1.3.6 | WP_077321425.1 | -
3NUCLE4: 3  nucleotidase  guanosine 3  phosphate | H2O + 3'-GMP -> Guanosine + Phosphate | cytosol | 3.1.3.6 | WP_077321425.1 | -
ADADir: Deoxycytidine kinase | ATP + Deoxycytidine -> ADP + DCMP + H+ | cytosol | 2.7.1.145, 2.7.1.213, 2.7.1.74 | WP_077317650.1 | -
DINSK: Deoxyinosine kinase | ATP + Deoxyinosine -> ADP + DIMP | cytosol | - | WP_077317625.1 | -
NADK1: NAD kinase  GTP | GTP + Nicotinamide adenine dinucleotide -> GDP + H+ + Nicotinamide adenine dinucleotide phosphate | cytosol | 2.7.1.23 | WP_077317784.1 | -
NADK2: NAD kinase  dATP | DATP + Nicotinamide adenine dinucleotide -> DADP + H+ + Nicotinamide adenine dinucleotide phosphate | cytosol | 2.7.1.23 | WP_077317784.1 | -
NADK3: NAD kinase  dGTP | DGTP + Nicotinamide adenine dinucleotide -> DGDP + H+ + Nicotinamide adenine dinucleotide phosphate | cytosol | 2.7.1.23 | WP_077317784.1 | -
NADK4: NAD kinase  dCTP | DCTP + Nicotinamide adenine dinucleotide -> DCDP + H+ + Nicotinamide adenine dinucleotide phosphate | cytosol | 2.7.1.23 | WP_077317784.1 | -
NADK5: NAD kinase  dTTP | DTTP + Nicotinamide adenine dinucleotide -> DTDP + H+ + Nicotinamide adenine dinucleotide phosphate | cytosol | 2.7.1.23 | WP_077317784.1 | -
PRFGS_1: Phosphoribosylformylglycinamidine synthase | ATP + N2-Formyl-N1-(5-phospho-D-ribosyl)glycinamide + L-Glutamine + H2O -> ADP + 2-(Formamido)-N1-(5-phospho-D-ribosyl)acetamidine + L-Glutamate + 2 H+ + Phosphate | cytosol | 6.3.5.3 | WP_077318218.1 and WP_077318219.1 and WP_077318220.1 | -
PRAIS_1: Phosphoribosylaminoimidazole synthetase | ATP + 2-(Formamido)-N1-(5-phospho-D-ribosyl)acetamidine -> ADP + 5-amino-1-(5-phospho-D-ribosyl)imidazole + H+ + Phosphate | cytosol | 6.3.3.1 | WP_077318216.1 | -